Fatty acid beta-oxidation in Photobacterium marinum

Class: Lipid metabolism. Proteins placed by automatic annotation (unreviewed entries).

Member: enoyl-CoA hydratase (EC 4.2.1.17); 3-hydroxyacyl-CoA dehydrogenase (EC 1.1.1.35); 3-hydroxybutyryl-CoA epimerase (EC 5.1.2.3). Genes: fadJ (C942_02550, L8JA94)
  a (3S)-3-hydroxyacyl-CoA = a (2E)-enoyl-CoA + H2O [RHEA:16105]
  a (3S)-3-hydroxyacyl-CoA + NAD(+) = a 3-oxoacyl-CoA + NADH + H(+) [RHEA:22432]
  a 4-saturated-(3S)-3-hydroxyacyl-CoA = a (3E)-enoyl-CoA + H2O [RHEA:20724]
  (3S)-3-hydroxybutanoyl-CoA = (3R)-3-hydroxybutanoyl-CoA [RHEA:21760]
Member: enoyl-CoA hydratase (EC 4.2.1.17); 3-hydroxyacyl-CoA dehydrogenase (EC 1.1.1.35); 3-hydroxybutyryl-CoA epimerase (EC 5.1.2.3); Delta(3)-Delta(2)-enoyl-CoA isomerase (EC 5.3.3.8). Genes: fadB (C942_02894, L8J9F4)
  a (3S)-3-hydroxyacyl-CoA = a (2E)-enoyl-CoA + H2O [RHEA:16105]
  a (3S)-3-hydroxyacyl-CoA + NAD(+) = a 3-oxoacyl-CoA + NADH + H(+) [RHEA:22432]
  a 4-saturated-(3S)-3-hydroxyacyl-CoA = a (3E)-enoyl-CoA + H2O [RHEA:20724]
  (3S)-3-hydroxybutanoyl-CoA = (3R)-3-hydroxybutanoyl-CoA [RHEA:21760]
  a (3E)-enoyl-CoA = a 4-saturated (2E)-enoyl-CoA [RHEA:45228]
  a (3Z)-enoyl-CoA = a 4-saturated (2E)-enoyl-CoA [RHEA:45900]
Member: long-chain-acyl-CoA dehydrogenase (EC 1.3.8.8); medium-chain acyl-CoA dehydrogenase (EC 1.3.8.7). Genes: C942_02591 (L8J9W5), C942_01447 (L8JGY1)
  a long-chain 2,3-saturated fatty acyl-CoA + oxidized [electron-transfer flavoprotein] + H(+) = a long-chain (2E)-enoyl-CoA + reduced [electron-transfer flavoprotein] [RHEA:17721]
  a medium-chain 2,3-saturated fatty acyl-CoA + oxidized [electron-transfer flavoprotein] + H(+) = a medium-chain (2E)-enoyl-CoA + reduced [electron-transfer flavoprotein] [RHEA:14477]
Member: acetyl-CoA C-acyltransferase (EC 2.3.1.16). Genes: fadA (C942_02895, L8J5P4), fadI (C942_02549, L8J6H7)
  an acyl-CoA + acetyl-CoA = a 3-oxoacyl-CoA + CoA [RHEA:21564]
